Thiamine diphosphate biosynthesis in Nocardioides albertanoniae

Class: Cofactor biosynthesis. Proteins placed by automatic annotation (unreviewed entries).

Sub-pathway: 4-amino-2-methyl-5-diphosphomethylpyrimidine from 5-amino-1-(5-phospho-D-ribosyl)imidazole
Step 2 of 3: hydroxymethylpyrimidine kinase (EC 2.7.1.49); phosphooxymethylpyrimidine kinase (EC 2.7.4.7). Genes: FB381_3743 (A0A543ABH7)
  4-amino-5-hydroxymethyl-2-methylpyrimidine + ATP = 4-amino-2-methyl-5-(phosphooxymethyl)pyrimidine + ADP + H(+) [RHEA:23096]
  4-amino-2-methyl-5-(phosphooxymethyl)pyrimidine + ATP = 4-amino-2-methyl-5-(diphosphooxymethyl)pyrimidine + ADP [RHEA:19893]

Sub-pathway: thiamine phosphate from 4-amino-2-methyl-5-diphosphomethylpyrimidine and 4-methyl-5-(2-phosphoethyl)-thiazole
Step 1 of 1: thiamine phosphate synthase (EC 2.5.1.3). Genes: thiE (FB381_3748, A0A543AB50)
  4-methyl-5-(2-phosphooxyethyl)-thiazole + 4-amino-2-methyl-5-(diphosphooxymethyl)pyrimidine + H(+) = thiamine phosphate + diphosphate [RHEA:22328]
  2-(2-carboxy-4-methylthiazol-5-yl)ethyl phosphate + 4-amino-2-methyl-5-(diphosphooxymethyl)pyrimidine + 2 H(+) = thiamine phosphate + CO2 + diphosphate [RHEA:47848]
  2-[(2R,5Z)-2-carboxy-4-methylthiazol-5(2H)-ylidene]ethyl phosphate + 4-amino-2-methyl-5-(diphosphooxymethyl)pyrimidine + 2 H(+) = thiamine phosphate + CO2 + diphosphate [RHEA:47844]

Sub-pathway: thiamine diphosphate from thiamine phosphate
Step 1 of 1: thiamine-phosphate kinase (EC 2.7.4.16). Genes: thiL (FB381_3369, A0A543AA35)
  thiamine phosphate + ATP = thiamine diphosphate + ADP [RHEA:15913]

Not placed at a step:
Member: glycine oxidase (EC 1.4.3.19). Genes: FB381_3747 (A0A543ABC6)
  glycine + O2 + H2O = glyoxylate + H2O2 + NH4(+) [RHEA:11532]
Member: phosphomethylpyrimidine synthase (EC 4.1.99.17). Genes: thiC (FB381_3742, A0A543AB80)
  5-amino-1-(5-phospho-beta-D-ribosyl)imidazole + S-adenosyl-L-methionine = 4-amino-2-methyl-5-(phosphooxymethyl)pyrimidine + CO + 5'-deoxyadenosine + formate + L-methionine + 3 H(+) [RHEA:24840]
Member: thiazole synthase (EC 2.8.1.10). Genes: thiG (FB381_3745, A0A543AB44)
  [ThiS sulfur-carrier protein]-C-terminal-Gly-aminoethanethioate + 2-iminoacetate + 1-deoxy-D-xylulose 5-phosphate = [ThiS sulfur-carrier protein]-C-terminal Gly-Gly + 2-[(2R,5Z)-2-carboxy-4-methylthiazol-5(2H)-ylidene]ethyl phosphate + 2 H2O + H(+) [RHEA:26297]
